One subsystem of EMBL GEMs Devosia crocina IPL20, a genome-scale metabolic model of Devosia crocina IPL20: 100 reactions and 57 genes.
The model file names no subsystems; reactions are grouped by the subsystem or pathway that their identifiers have in BiGG, VMH, KEGG or MetaCyc, so a group may be only a fragment of its pathway.

- 2',3'-Cyclic UMP + H2O → 3'-UMP + H+ in the periplasm. 2',3'-cyclic-nucleotide phosphodiesterase (UMP) (periplasm) (EC 3.1.4.16), encoded by WP_092421393.1.
- 3'-UMP + H2O → Phosphate + Uridine in the periplasm. 3'-nucleotidase (UMP) (periplasm) (EC 3.1.3.6), encoded by WP_092421393.1.
- 2',3'-Cyclic CMP + H2O → 3'-cmp + H+ in the periplasm. 2',3'-cyclic-nucleotide phosphodiesterase (CMP) (periplasm) (EC 3.1.4.16), encoded by WP_092421393.1.
- 3'-cmp + H2O → Cytidine + Phosphate in the periplasm. 3'-nucleotidase (CMP) (periplasm) (EC 3.1.3.6), encoded by WP_092421393.1.
- 2',3'-Cyclic AMP + H2O → 3'-AMP + H+ in the periplasm. 2',3'-cyclic-nucleotide phosphodiesterase (AMP) (periplasm) (EC 3.1.4.16), encoded by WP_092421393.1.
- 3'-AMP + H2O → Adenosine + Phosphate in the periplasm. 3'-nucleotidase (AMP) (periplasm) (EC 3.1.3.6), encoded by WP_092421393.1.
- 2',3'-Cyclic GMP + H2O → 3'-GMP + H+ in the periplasm. 2',3'-cyclic-nucleotide phosphodiesterase (GMP) (periplasm) (EC 3.1.4.16), encoded by WP_092421393.1.
- 3'-GMP + H2O → Guanosine + Phosphate in the periplasm. 3'-nucleotidase (GMP) (periplasm) (EC 3.1.3.6), encoded by WP_092421393.1.
- AMP + ATP ⇌ 2 ADP in the cytosol. Adenylate kinase (EC 2.7.4.3), encoded by WP_092423451.1.
- AMP + GTP ⇌ ADP + GDP in the cytosol. Adentylate kinase (GTP) (EC 2.7.4.4), encoded by WP_092423451.1.
- ATP → CAMP + Diphosphate in the cytosol. Adenylate cyclase (EC 4.6.1.1), no gene assigned.
- CAMP + H2O → AMP + H+ in the cytosol. 3',5'-cyclic-nucleotide phosphodiesterase (EC 3.1.4.53), encoded by WP_092421225.1 or WP_092421551.1 or WP_092427042.1.
- AMP + H2O → Adenine + Alpha-D-Ribose 5-phosphate in the cytosol. AMP nucleosidase (EC 3.2.2.4), encoded by WP_092423308.1.
- Adenine + H+ + H2O → Hypoxanthine + Ammonium in the cytosol. Adenine deaminase (EC 3.5.4.2), encoded by WP_092421167.1.
- H2O + Hypoxanthine + Nicotinamide adenine dinucleotide → H+ + Nicotinamide adenine dinucleotide - reduced + Xanthine in the cytosol. Hypoxanthine dehydrogenase (EC 1.17.1.4), encoded by WP_092424056.1 or WP_092424060.1 or (WP_092421143.1 and WP_092421146.1).
- Phosphate + Xanthosine ⇌ Alpha-D-Ribose 1-phosphate + Xanthine in the cytosol. Purine-nucleoside phosphorylase (Xanthosine) (EC 2.4.2.1), encoded by WP_092425201.1 or WP_092425869.1.
- Adenosine + Phosphate ⇌ Adenine + Alpha-D-Ribose 1-phosphate in the cytosol. Purine-nucleoside phosphorylase (Adenosine) (EC 2.4.2.1), encoded by WP_092425201.1 or WP_092425869.1.
- Adenine + 5-Phospho-alpha-D-ribose 1-diphosphate → AMP + Diphosphate in the cytosol. Adenine phosphoribosyltransferase (EC 2.4.2.8), encoded by WP_092421215.1.
- Deoxyadenosine + Phosphate ⇌ 2-Deoxy-D-ribose 1-phosphate + Adenine in the cytosol. Purine-nucleoside phosphorylase (Deoxyadenosine) (EC 2.4.2.1), encoded by WP_092425201.1 or WP_092425869.1.
- Deoxyuridine + Phosphate ⇌ 2-Deoxy-D-ribose 1-phosphate + Uracil in the cytosol. Deoxyuridine phosphorylase (EC 2.4.2.4), encoded by WP_092425196.1 or WP_092425201.1 or WP_092425869.1.
- Deoxyguanosine + Phosphate ⇌ 2-Deoxy-D-ribose 1-phosphate + Guanine in the cytosol. Purine-nucleoside phosphorylase (Deoxyguanosine) (EC 2.4.2.4), encoded by WP_092425201.1 or WP_092425869.1.
- Deoxyinosine + Phosphate ⇌ 2-Deoxy-D-ribose 1-phosphate + Hypoxanthine in the cytosol. Purine-nucleoside phosphorylase (Deoxyinosine) (EC 2.4.2.4), encoded by WP_092425201.1 or WP_092425869.1.
- Phosphate + Thymidine ⇌ 2-Deoxy-D-ribose 1-phosphate + Thymine in the cytosol. Thymidine phosphorylase (EC 2.4.2.4), encoded by WP_092425196.1.
- Hypoxanthine + 5-Phospho-alpha-D-ribose 1-diphosphate → IMP + Diphosphate in the cytosol. Hypoxanthine phosphoribosyltransferase (Hypoxanthine) (EC 2.4.2.8), encoded by WP_092419270.1 or WP_092422164.1.
- H2O + IMP → Inosine + Phosphate in the cytosol. 5'-nucleotidase (IMP) (EC 3.1.3.5), encoded by WP_092422973.1.
- H2O + Inosine → Hypoxanthine + D-Ribose in the cytosol. Inosine hydrolase (EC 3.2.2.8), encoded by WP_092421528.1.
- Inosine + Phosphate ⇌ Hypoxanthine + Alpha-D-Ribose 1-phosphate in the cytosol. Purine-nucleoside phosphorylase (Inosine) (EC 2.4.2.15), encoded by WP_092425201.1 or WP_092425869.1.
- Guanosine + Phosphate ⇌ Guanine + Alpha-D-Ribose 1-phosphate in the cytosol. Purine-nucleoside phosphorylase (Guanosine) (EC 2.4.2.15), encoded by WP_092425201.1 or WP_092425869.1.
- Guanine + H+ + H2O → Ammonium + Xanthine in the cytosol. Guanine deaminase (EC 3.5.4.3), encoded by WP_092421161.1.
- H2O + Nicotinamide adenine dinucleotide + Xanthine → H+ + Nicotinamide adenine dinucleotide - reduced + Urate in the cytosol. Xanthine dehydrogenase (EC 1.17.1.4), encoded by WP_092424056.1 or WP_092424060.1 or (WP_092421143.1 and WP_092421146.1).
- 5-Phospho-alpha-D-ribose 1-diphosphate + Xanthine → Diphosphate + Xanthosine 5'-phosphate in the cytosol. Xanthine phosphoribosyltransferase (EC 2.4.2.8), encoded by WP_092422164.1.
- H2O + Xanthosine 5'-phosphate → Phosphate + Xanthosine in the cytosol. 5'-nucleotidase (XMP) (EC 3.1.3.5), encoded by WP_092421393.1 or WP_092422973.1.
- H2O + Xanthosine → D-Ribose + Xanthine in the cytosol. Xanthosine hydrolase (EC 3.2.2.1), encoded by WP_092421528.1.
- Guanine + 5-Phospho-alpha-D-ribose 1-diphosphate → GMP + Diphosphate in the cytosol. Guanine phosphoribosyltransferase (EC 2.4.2.8), encoded by WP_092419270.1 or WP_092422164.1.
- ATP + GMP ⇌ ADP + GDP in the cytosol. Guanylate kinase (GMP:ATP) (EC 2.7.4.8), encoded by WP_092425294.1.
- GMP + H2O → Guanosine + Phosphate in the cytosol. 5'-nucleotidase (GMP) (EC 3.1.3.5), encoded by WP_092421393.1 or WP_092422973.1.
- 5-Phospho-alpha-D-ribose 1-diphosphate + Uracil → Diphosphate + UMP in the cytosol. Uracil phosphoribosyltransferase (EC 2.4.2.9), encoded by WP_092425361.1.
- H2O + UMP → Phosphate + Uridine in the cytosol. 5'-nucleotidase (UMP) (EC 3.1.3.5), encoded by WP_092420399.1 or WP_092421393.1 or WP_092422973.1.
- ATP + Uridine → ADP + H+ + UMP in the cytosol. Uridine kinase  ATPUridine (EC 2.7.1.48), encoded by WP_092425226.1.
- ATP + UMP ⇌ ADP + UDP in the cytosol. UMP kinase (EC 2.7.4.4), encoded by WP_092423997.1 or WP_092426168.1.
- GTP + Uridine → GDP + H+ + UMP in the cytosol. Uridine kinase (GTP:Uridine) (EC 2.7.1.48), encoded by WP_092425226.1.
- ATP + H+ + H2O → ITP + Ammonium in the cytosol. ATP amine hydrolysis (spontaneous) (EC 3.5.4.18), spontaneous (no gene).
- AMP + ITP ⇌ ADP + IDP in the cytosol. Adentylate kinase (ITP), encoded by WP_092423451.1.
- H2O + ITP → H+ + IMP + Diphosphate in the cytosol. Nucleoside triphosphate pyrophosphorylase (itp) (EC 3.6.1.8), encoded by WP_092426053.1.
- Cytosine + H+ + H2O → Ammonium + Uracil in the cytosol. Cytosine deaminase (EC 3.5.4.1), encoded by WP_092424241.1 or WP_092424932.1.
- ATP + CMP ⇌ ADP + CDP in the cytosol. Cytidylate kinase (CMP) (EC 2.7.4.25), encoded by WP_092426168.1.
- ATP + CDP ⇌ ADP + CTP in the cytosol. Nucleoside-diphosphate kinase (ATP:CDP) (EC 2.7.4.6), encoded by WP_092425292.1.
- CTP + H2O → CMP + H+ + Diphosphate in the cytosol. Nucleoside triphosphate pyrophosphorylase (ctp) (EC 3.6.1.8), encoded by WP_092419677.1 or WP_092422872.1 or WP_092425452.1.
- CDP + Reduced thioredoxin → DCDP + H2O + Oxidized thioredoxin in the cytosol. Ribonucleoside-diphosphate reductase (CDP) (EC 1.17.4.1), encoded by WP_092426396.1 or (WP_092420320.1 and WP_092423767.1).
- ATP + DCMP ⇌ ADP + DCDP in the cytosol. Cytidylate kinase (dCMP) (EC 2.7.4.25), encoded by WP_092426168.1.
- ATP + DCDP ⇌ ADP + DCTP in the cytosol. Nucleoside-diphosphate kinase (ATP:dCDP) (EC 2.7.4.6), encoded by WP_092425292.1.
- DCTP + H2O → DCMP + H+ + Diphosphate in the cytosol. Nucleoside triphosphate pyrophosphorylase (dctp) (EC 3.6.1.65), encoded by WP_092419677.1 or WP_092422872.1 or WP_092425452.1.
- DCMP + H2O → Deoxycytidine + Phosphate in the cytosol. 5'-nucleotidase (dCMP) (EC 3.1.3.89), encoded by WP_092421393.1 or WP_092422973.1.
- Deoxycytidine + H+ + H2O → Deoxyuridine + Ammonium in the cytosol. Deoxycytidine deaminase (EC 3.5.4.5), encoded by WP_092425363.1.
- ATP + Deoxyuridine → ADP + DUMP + H+ in the cytosol. Deoxyuridine kinase (ATP:Deoxyuridine) (EC 2.7.1.21), encoded by WP_092421319.1.
- DUMP + H2O → Deoxyuridine + Phosphate in the cytosol. 5'-nucleotidase (dUMP) (EC 3.1.3.89), encoded by WP_092421393.1 or WP_092422973.1.
- DUMP + 5,10-Methylenetetrahydrofolate → 7,8-Dihydrofolate + DTMP in the cytosol. Thymidylate synthase (EC 2.1.1.45), encoded by WP_092421771.1 or WP_092423905.1.
- ATP + DTMP ⇌ ADP + DTDP in the cytosol. DTMP kinase (EC 2.7.4.9), encoded by WP_092424009.1.
- ATP + DTDP ⇌ ADP + DTTP in the cytosol. Nucleoside-diphosphate kinase (ATP:dTDP) (EC 2.7.4.6), encoded by WP_092425292.1.
- DTTP + H2O → DTMP + H+ + Diphosphate in the cytosol. Nucleoside triphosphate pyrophosphorylase (dttp) (EC 3.6.1.19), encoded by WP_092422872.1.
- DTMP + H2O → Phosphate + Thymidine in the cytosol. 5'-nucleotidase (dTMP) (EC 3.1.3.89), encoded by WP_092421393.1 or WP_092422973.1.
- ATP + Thymidine → ADP + DTMP + H+ in the cytosol. Thymidine kinase (ATP:thymidine) (EC 2.7.1.21), encoded by WP_092421319.1.
- ATP + DUMP ⇌ ADP + DUDP in the cytosol. Uridylate kinase (dUMP) (EC 2.7.4.9), encoded by WP_092423997.1 or WP_092426168.1.
- ATP + DUDP ⇌ ADP + DUTP in the cytosol. Nucleoside-diphosphate kinase (ATP:dUDP) (EC 2.7.4.6), encoded by WP_092425292.1.
- DUTP + H2O → DUMP + H+ + Diphosphate in the cytosol. DUTP diphosphatase (EC 3.6.1.23), encoded by WP_092426248.1.
- CDP + Glutaredoxin (reduced) → DCDP + Glutaredoxin (oxidized) + H2O in the cytosol. Ribonucleoside-diphosphate reductase (CDP) (glutaredoxin), encoded by (WP_092420320.1 and WP_092422110.1 and WP_092423767.1) or (WP_092420320.1 and WP_092423767.1 and WP_092425408.1).
- 2 GTP → 2 Diphosphate + Cyclic diguanosine monophosphate in the cytosol. Diguanylate cyclase, encoded by WP_092419662.1 or WP_092421225.1 or WP_092421411.1 or WP_092421723.1 or WP_092422000.1 or WP_092422736.1 or WP_092422876.1 or WP_092424676.1 or WP_092426098.1 or WP_092426280.1.
- GTP + H+ + H2O → Ammonium + XTP in the cytosol. GTP amine hydrolysis (spontaneous), spontaneous (no gene).
- H2O + XTP → H+ + Diphosphate + Xanthosine 5'-phosphate in the cytosol. Nucleoside triphosphate pyrophosphorylase (xtp) (EC 3.6.1.66), encoded by WP_092426053.1.
- H2O + 5-Phosphoguanylyl(3->5)guanosine → 2 GMP + H+ in the cytosol. Linear diguanylate phosphodiesterase, no gene assigned.
- ATP + GDP ⇌ ADP + GTP in the cytosol. Nucleoside-diphosphate kinase (ATP:GDP) (EC 2.7.4.6), encoded by WP_092425292.1.
- ATP + UDP ⇌ ADP + UTP in the cytosol. Nucleoside-diphosphate kinase (ATP:UDP) (EC 2.7.4.6), encoded by WP_092425292.1.
- H2O + UTP → H+ + Diphosphate + UMP in the cytosol. Nucleoside triphosphate pyrophosphorylase (utp) (EC 3.6.1.8), encoded by WP_092422872.1.
- ATP + H+ + Nicotinate D-ribonucleotide ⇌ Deamino-NAD+ + Diphosphate in the cytosol. Nicotinate-nucleotide adenylyltransferase (EC 2.7.7.18), encoded by WP_092426364.1.
- CMP + H2O → Cytidine + Phosphate in the cytosol. 5'-nucleotidase (CMP) (EC 3.1.3.91), encoded by WP_092420399.1 or WP_092421393.1 or WP_092422973.1.
- Cytidine + H+ + H2O → Ammonium + Uridine in the cytosol. Cytidine deaminase (EC 3.5.4.5), encoded by WP_092425363.1.
- ATP + Cytidine → ADP + CMP + H+ in the cytosol. ATP:cytidine 5'-phosphotransferase (EC 2.7.1.48), encoded by WP_092425226.1.
- Cytidine + GTP → CMP + GDP + H+ in the cytosol. Cytidine kinase (GTP) (EC 2.7.1.48), encoded by WP_092425226.1.
- AMP + H2O → Adenosine + Phosphate in the cytosol. 5'-nucleotidase (AMP) (EC 3.1.3.5), encoded by WP_092421393.1 or WP_092422973.1.
- Adenosine + ATP → ADP + AMP + H+ in the cytosol. Adenosine kinase (EC 2.7.1.74), encoded by WP_092423451.1 or WP_092426023.1.
- GTP + H2O → GMP + H+ + Diphosphate in the cytosol. Nucleoside triphosphate pyrophosphorylase (gtp) (EC 3.6.1.8), encoded by WP_092422872.1 or WP_092425452.1.
- ATP + H2O → AMP + H+ + Diphosphate in the cytosol. Nucleoside triphosphate pyrophosphorylase (atp) (EC 3.6.1.8), encoded by WP_092422872.1.
- ADP + Reduced thioredoxin → DADP + H2O + Oxidized thioredoxin in the cytosol. Ribonucleoside-diphosphate reductase (ADP) (EC 1.17.4.1), encoded by WP_092426396.1.
- ATP + DAMP ⇌ ADP + DADP in the cytosol. Deoxyadenylate kinase (EC 2.7.4.3), encoded by WP_092423451.1.
- ATP + DADP ⇌ ADP + DATP in the cytosol. Nucleoside-diphosphate kinase (ATP:dADP) (EC 2.7.4.6), encoded by WP_092425292.1.
- DATP + H+ + H2O → DITP + Ammonium in the cytosol. DATP amine hydrolysis (spontaneous), spontaneous (no gene).
- DITP + H2O → DIMP + H+ + Diphosphate in the cytosol. Nucleoside triphosphate pyrophosphorylase (ditp) (EC 3.6.1.66), encoded by WP_092426053.1.
- DIMP + H2O → Deoxyinosine + Phosphate in the cytosol. 5'-nucleotidase (dIMP), encoded by WP_092422973.1.
- DATP + H2O → DAMP + H+ + Diphosphate in the cytosol. Nucleoside triphosphate pyrophosphorylase (datp) (EC 3.6.1.19), encoded by WP_092422872.1.
- DAMP + H2O → Deoxyadenosine + Phosphate in the cytosol. 5'-nucleotidase (dAMP) (EC 3.1.3.89), encoded by WP_092421393.1 or WP_092422973.1.
- ADP + Glutaredoxin (reduced) → DADP + Glutaredoxin (oxidized) + H2O in the cytosol. Ribonucleoside-diphosphate reductase (ADP) (glutaredoxin), encoded by (WP_092420320.1 and WP_092422110.1 and WP_092423767.1) or (WP_092420320.1 and WP_092423767.1 and WP_092425408.1).
- GDP + Reduced thioredoxin → DGDP + H2O + Oxidized thioredoxin in the cytosol. Ribonucleoside-diphosphate reductase (GDP) (EC 1.17.4.1), encoded by WP_092426396.1 or (WP_092420320.1 and WP_092423767.1).
- ATP + DGMP ⇌ ADP + DGDP in the cytosol. Deoxyguanylate kinase (dGMP:ATP) (EC 2.7.4.8), encoded by WP_092425294.1.
- ATP + DGDP ⇌ ADP + DGTP in the cytosol. Nucleoside-diphosphate kinase (ATP:dGDP) (EC 2.7.4.6), encoded by WP_092425292.1.
- DGTP + H2O → DGMP + H+ + Diphosphate in the cytosol. Nucleoside triphosphate pyrophosphorylase (dgtp) (EC 3.6.1.19), encoded by WP_092422872.1 or WP_092425452.1.
- DGMP + H2O → Deoxyguanosine + Phosphate in the cytosol. 5'-nucleotidase (dGMP) (EC 3.1.3.89), encoded by WP_092421393.1 or WP_092422973.1.
- DGTP + H2O → Deoxyguanosine + Inorganic triphosphate in the cytosol. Nucleoside triphosphate tripolyhydrolase (EC 3.1.5.1), encoded by WP_092422992.1 or WP_092427252.1.
- GDP + Glutaredoxin (reduced) → DGDP + Glutaredoxin (oxidized) + H2O in the cytosol. Ribonucleoside-diphosphate reductase (GDP) (glutaredoxin), encoded by (WP_092420320.1 and WP_092422110.1 and WP_092423767.1) or (WP_092420320.1 and WP_092423767.1 and WP_092425408.1).
- Reduced thioredoxin + UDP → DUDP + H2O + Oxidized thioredoxin in the cytosol. Ribonucleoside-diphosphate reductase (UDP) (EC 1.17.4.1), encoded by WP_092426396.1.
- Glutaredoxin (reduced) + UDP → DUDP + Glutaredoxin (oxidized) + H2O in the cytosol. Ribonucleoside-diphosphate reductase (UDP) (glutaredoxin), encoded by (WP_092420320.1 and WP_092422110.1 and WP_092423767.1) or (WP_092420320.1 and WP_092423767.1 and WP_092425408.1).

Subsystem: Nucleotide Salvage Pathway